Organism: Zea mays
Source: MapMan bin assignment (PLAZA 5.0)

Ent-copalyl diphosphate synthase (4):
an1, CPPS2, LOC103641248, LOC103655056

Ent-kaurene synthase (5):
LOC109943181, KSL4, LOC103645955, LOC100274033, LOC541974

Ent-kaurene oxidase (2):
LOC542580, LOC103639316

Ent-kaurenoic acid oxidase (2):
LOC100274015, LOC103638615

20-oxidase (2):
LOC100276935 LOC778427

3-oxidase (2):
- Dwarf1 (Gibberellin 3-oxidase)
- ga3ox2 (gibberellin 3-oxidase2)

MapMan bin: Phytohormone action > gibberellin > biosynthesis
Identifier: 11.6.1
Parent bin: Phytohormone action > gibberellin
Child terms with annotated genes: Phytohormone action > gibberellin > biosynthesis > ent-copalyl diphosphate synthase (4); Phytohormone action > gibberellin > biosynthesis > ent-kaurene synthase (5); Phytohormone action > gibberellin > biosynthesis > ent-kaurene oxidase (2); Phytohormone action > gibberellin > biosynthesis > ent-kaurenoic acid oxidase (2); Phytohormone action > gibberellin > biosynthesis > gibberellin 20-oxidase (2); Phytohormone action > gibberellin > biosynthesis > gibberellin 3-oxidase (2)
